# Nicotinate and nicotinamide metabolism - Raja brachyura (blonde ray)
KEGG pathway rbra00760
Organism: Raja brachyura (blonde ray)
Genes are placed on KEGG's reference pathway by orthology. The organism may not use every step.
Only part of this genome's gene assignments is listed here.
Class: Metabolism > Metabolism of cofactors and vitamins

Reactions:
- Deamino-NAD+ => NAD+. ATP + Deamino-NAD+ + L-Glutamine + H2O <=> AMP + Diphosphate + NAD+ + L-Glutamate (R00257, EC 6.3.5.1). Catalysed by NAD+ synthase (glutamine-hydrolysing): nadsyn1 (145376255).
- Nicotinate D-ribonucleotide => Nicotinate D-ribonucleoside. Nicotinate D-ribonucleotide + H2O <=> Nicotinate D-ribonucleoside + Orthophosphate (R03346, EC 3.1.3.5). Catalysed by 5'-nucleotidase: LOC145367634 (145367634), nt5c2a (145374553), nt5m (145378101).
- NAD+ => Nicotinamide. NAD+ + Histone N6-acetyl-L-lysine + H2O <=> Nicotinamide + Histone-L-lysine + O-Acetyl-ADP-ribose + H+ (R10633, EC 2.3.1.286). Catalysed by NAD-dependent protein deacetylase sirtuin 5: LOC145377226 (145377226).
- NAD+ => Nicotinamide. NAD+ + Protein N6-acetyl-L-lysine + H2O <=> Nicotinamide + Protein lysine + O-Acetyl-ADP-ribose + H+ (R10634, EC 2.3.1.286). Catalysed by NAD-dependent protein deacetylase sirtuin 5: LOC145377226.
- NAD+ <=> NADP+. NADPH + NAD+ + H+ <=> NADP+ + NADH + H+ (R13176, EC 7.1.1.1). Catalysed by proton-translocating NAD(P)+ transhydrogenase: nnt2 (145383731).
- Nicotinamide D-ribonucleotide => Nicotinamide-beta-riboside. Nicotinamide D-ribonucleotide + H2O <=> Nicotinamide-beta-riboside + Orthophosphate (R02323, EC 3.1.3.5). Catalysed by 5'-nucleotidase: LOC145367634, nt5c2a, nt5m.
